Organism: Methylobacterium pseudosasicola. Proteins placed by automatic annotation (unreviewed entries).

Sub-pathway: UDP-N-acetyl-alpha-D-glucosamine from N-acetyl-alpha-D-glucosamine 1-phosphate
Step 1 of 1: UDP-N-acetylglucosamine diphosphorylase (EC 2.7.7.23); glucosamine-1-phosphate N-acetyltransferase (EC 2.3.1.157). Genes: glmU (SAMN05192568_101533, A0A1I4M0W7)
  N-acetyl-alpha-D-glucosamine 1-phosphate + UTP + H(+) = UDP-N-acetyl-alpha-D-glucosamine + diphosphate [RHEA:13509]
  alpha-D-glucosamine 1-phosphate + acetyl-CoA = N-acetyl-alpha-D-glucosamine 1-phosphate + CoA + H(+) [RHEA:13725]

Pathway: UDP-N-acetyl-alpha-D-glucosamine biosynthesis (nucleotide-sugar biosynthesis) in Methylobacterium pseudosasicola.
